# Cell cycle organisation > cytokinesis > phragmoplast disassembly > Katanin ATP-dependent microtubule severing complex

Organism: Avicennia marina
Source: MapMan bin assignment (PLAZA 5.0)

Cell cycle organisation > cytokinesis > phragmoplast disassembly > Katanin ATP-dependent microtubule severing complex > catalytic component (1):
MSTRG.11097

Cell cycle organisation > cytokinesis > phragmoplast disassembly > Katanin ATP-dependent microtubule severing complex > regulatory component (3):
- MSTRG.15897
- MSTRG.2090
- MSTRG.7323

Identifier: 13.4.4.2
Parent bin: Cell cycle organisation > cytokinesis > phragmoplast disassembly
Child terms with annotated genes: Cell cycle organisation > cytokinesis > phragmoplast disassembly > Katanin ATP-dependent microtubule severing complex > catalytic component (1); Cell cycle organisation > cytokinesis > phragmoplast disassembly > Katanin ATP-dependent microtubule severing complex > regulatory component (3)
